Organism: Rhodospirillum centenum SW. Proteins placed by automatic annotation (unreviewed entries).

Member: anhydro-N-acetylmuramic acid kinase (EC 2.7.1.170). Genes: anmK (RC1_1621, B6INC6)
  1,6-anhydro-N-acetyl-beta-muramate + ATP + H2O = N-acetyl-D-muramate 6-phosphate + ADP + H(+) [RHEA:24952]

Pathway: 1,6-anhydro-N-acetylmuramate degradation (amino-sugar metabolism) in Rhodospirillum centenum SW.
